Organism: Aquilegia oxysepala
Source: MapMan bin assignment (PLAZA 5.0)

Genes assigned to this bin (2):
- Aqoxy3G03970
- Aqoxy3G00143

MapMan bin: Protein biosynthesis > ribosome biogenesis > small ribosomal subunit (SSU) > SSU proteome > associated component RACK1
Identifier: 17.1.3.1.33
Parent bin: Protein biosynthesis > ribosome biogenesis > small ribosomal subunit (SSU) > SSU proteome
